Lipoprotein biosynthesis (diacylglyceryl transfer) in Kitasatospora cineracea

Class: Protein modification. Proteins placed by automatic annotation (unreviewed entries).

Member: phosphatidylglycerol--prolipoprotein diacylglyceryl transferase (EC 2.5.1.145). Genes: lgt (EDD38_3657, A0A3N4S9H6)
  L-cysteinyl-[prolipoprotein] + a 1,2-diacyl-sn-glycero-3-phospho-(1'-sn-glycerol) = an S-1,2-diacyl-sn-glyceryl-L-cysteinyl-[prolipoprotein] + sn-glycerol 1-phosphate + H(+) [RHEA:56712]
